MapMan bin: Vesicle trafficking > Golgi-ER retrograde trafficking > Coat protein I (COPI) coatomer machinery > coat protein complex > cargo adaptor F-subcomplex > subunit beta
Species: Eragrostis curvula
Database: MapMan bin assignment (PLAZA 5.0)
Identifier: 22.2.1.1.4.1
Parent bin: Vesicle trafficking > Golgi-ER retrograde trafficking > Coat protein I (COPI) coatomer machinery > coat protein complex > cargo adaptor F-subcomplex

Genes assigned to this bin (4):
EJB05_51263, EJB05_32425, EJB05_29141, EJB05_29136
